# Chloroalkane and chloroalkene degradation - Thermophilibacter immobilis
KEGG pathway tio00625
Organism: Thermophilibacter immobilis (Prokaryotes > Bacteria > Actinomycetota > Thermophilibacter)
Derived from the reference map by orthology, which does not show that the pathway is active here.
Only part of this genome's gene assignments is listed here.
Class: Metabolism > Xenobiotics biodegradation and metabolism

[Reactions]
  trans-3-Chloro-2-propene-1-ol => trans-3-Chloroallyl aldehyde. trans-3-Chloro-2-propene-1-ol + NAD+ <=> trans-3-Chloroallyl aldehyde + NADH + H+ (R05233, EC 1.1.1.1). Catalysed by acetaldehyde dehydrogenase / alcohol dehydrogenase: adhE (INP52_05785).
  cis-3-Chloro-2-propene-1-ol => cis-3-Chloroallyl aldehyde. cis-3-Chloro-2-propene-1-ol + NAD+ <=> cis-3-Chloroallyl aldehyde + NADH + H+ (R05234, EC 1.1.1.1). Catalysed by acetaldehyde dehydrogenase / alcohol dehydrogenase: adhE.
